tRNA modification in Mangrovimonas YM274

Genome GCF_030908385.1 (Bacteroidota); 35 of 67 orthologous groups present.

- DusA, tRNA-dihydrouridine synthase (COG0042; EC 1.3.1.91): RBH95_RS01115 (WP_307900900.1, 330 aa)
- MiaA, tRNA A37 N6-isopentenylltransferase MiaA (COG0324; EC 2.5.1.75): RBH95_RS10610 (WP_307899570.1, 317 aa)
- MiaB, tRNA A37 methylthiotransferase MiaB (COG0621; EC 2.8.4.3): RBH95_RS05415 (WP_307901679.1, 434 aa), RBH95_RS06210 (WP_307901818.1, 441 aa), RBH95_RS14160 (WP_307900221.1, 481 aa)
- MiaE, tRNA isopentenyl-2-thiomethyl-A37 hydroxylase MiaE (COG4445): RBH95_RS10070 (WP_307899463.1, 193 aa)
- TsaB, tRNA A37 threonylcarbamoyladenosine modification protein TsaB (COG1214): RBH95_RS03390 (WP_307901319.1, 223 aa)
- TsaC, tRNA A37 threonylcarbamoyladenosine synthetase subunit TsaC/SUA5/YrdC (COG0009; EC 2.7.7.87): RBH95_RS07645 (WP_307902094.1, 206 aa), RBH95_RS11895 (WP_307899810.1, 186 aa)
- TsaD, tRNA A37 threonylcarbamoyltransferase TsaD (COG0533; EC 2.3.1.234): RBH95_RS09580 (WP_307899368.1, 340 aa)
- TsaE, tRNA A37 threonylcarbamoyladenosine biosynthesis protein TsaE (COG0802): RBH95_RS08990 (WP_307899251.1, 151 aa)
- TrmB, tRNA G46 N7-methylase TrmB (COG0220; EC 2.1.1.33): RBH95_RS02950 (WP_307901246.1, 226 aa)
- TrmD, tRNA G37 N-methylase TrmD (COG0336; EC 2.1.1.228): RBH95_RS10835 (WP_307899615.1, 225 aa)
- MnmA, tRNA U34 2-thiouridine synthase MnmA/TrmU, contains the PP-loop ATPase domain (COG0482; EC 2.8.1.13): RBH95_RS05475 (WP_307901690.1, 395 aa)
- MnmC, tRNA U34 5-methylaminomethyl-2-thiouridine-forming methyltransferase MnmC (COG4121; EC 2.1.1.61): RBH95_RS12115 (WP_307899854.1, 228 aa)
- MnmE, tRNA U34 5-carboxymethylaminomethyl modifying GTPase MnmE/TrmE (COG0486): RBH95_RS07825 (WP_307902133.1, 462 aa)
- MnmG, tRNA U34 5-carboxymethylaminomethyl modifying enzyme MnmG/GidA (COG0445): RBH95_RS00955 (WP_307900870.1, 626 aa)
- PcnB, tRNA nucleotidyltransferase/poly(A) polymerase (COG0617; EC 2.7.7.72): RBH95_RS11900 (WP_307899811.1, 481 aa)
- QueA, S-adenosylmethionine:tRNA-ribosyltransferase-isomerase (queuine synthetase) (COG0809; EC 2.4.99.17): RBH95_RS04275 (WP_307901485.1, 349 aa)
- QueD, 6-pyruvoyl-tetrahydropterin synthase (COG0720; EC 4.1.2.50): RBH95_RS01795 (WP_307901029.1, 150 aa), RBH95_RS05185 (WP_307901638.1, 136 aa)
- QueE, 7-carboxy-7-deazaguanine synthase NrdG/QueE (COG0602; EC:4.3.99.3): RBH95_RS12445 (WP_307899915.1, 209 aa)
- QueG, Epoxyqueuosine reductase QueG (queuosine biosynthesis) (COG1600; EC 1.17.99.6): RBH95_RS03270 (WP_307901297.1, 307 aa)
- Gcd14, tRNA A58 N-methylase Trm61 (COG2519; EC 2.1.1.220): RBH95_RS01330 (WP_307900941.1, 261 aa)
- SpoU, tRNA G18 (ribose-2'-O)-methylase SpoU (COG0566; EC 2.1.1.34): RBH95_RS09595 (WP_307899371.1, 167 aa), RBH95_RS11110 (WP_307899659.1, 221 aa), RBH95_RS11750 (WP_307899782.1, 265 aa), RBH95_RS12790 (WP_307899965.1, 244 aa), RBH95_RS13040 (WP_053975800.1, 152 aa), RBH95_RS14840 (WP_307900350.1, 241 aa), RBH95_RS15405 (WP_307900454.1, 170 aa)
- TadA, tRNA(Arg) A34 adenosine deaminase TadA (COG0590; EC 3.5.4.33): RBH95_RS16075 (WP_307900581.1, 149 aa)
- RluF, tRNA(Tyr)-35 pseudouridylate synthase RluF (COG1187): RBH95_RS09370 (WP_307899327.1, 195 aa), RBH95_RS12475 (WP_307899921.1, 252 aa), RBH95_RS15465 (WP_307900465.1, 279 aa)
- Tgt, Queuine/archaeosine tRNA-ribosyltransferase (COG0343; EC 2.4.2.29): RBH95_RS10995 (WP_307899638.1, 376 aa)
- TilS, tRNA(Ile)-lysidine synthase TilS/MesJ or tRNA-C32 2-thiocytidine synthase TtcA (COG0037; EC 6.3.4.19;EC 2.8.1.-): RBH95_RS10365 (WP_307899523.1, 437 aa)
- Trm4, tRNA-C34 or C48 C5-methylase Trm4/Trm9 (COG0144; EC:2.1.1.229;EC 2.1.1.-): RBH95_RS06155 (WP_307901808.1, 404 aa)
- TrmA, tRNA/tmRNA/rRNA uracil-C5-methylase, TrmA/RlmC/RlmD family (COG2265; EC 2.1.1.35;EC 2.1.1.189;EC 2.1.1.190): RBH95_RS09785 (WP_307899407.1, 471 aa)
- CmoB, tRNA-U34 carboxymethyltransferase CmoB (COG0500; EC 2.5.1.-): RBH95_RS02265 (WP_307901118.1, 208 aa)
- CmoM, tRNA-U34 5-carboxymethoxyuridine methylase CmoM (COG2227; EC:2.1.1.-): RBH95_RS00950 (WP_307900869.1, 283 aa), RBH95_RS02835 (WP_307901225.1, 207 aa), RBH95_RS05005 (WP_307901611.1, 232 aa), RBH95_RS05745 (WP_307901739.1, 245 aa), RBH95_RS09810 (WP_307899412.1, 243 aa)
- TapT, tRNA-U47 aminocarboxypropyltransferase TapT (COG1187; EC:2.5.1.25): RBH95_RS09370 (WP_307899327.1, 195 aa), RBH95_RS12475 (WP_307899921.1, 252 aa), RBH95_RS15465 (WP_307900465.1, 279 aa)
- TrmN6, tRNA1(Val) A37 N6-methylase TrmN6 (COG4123; EC 2.1.1.223): RBH95_RS02995 (WP_307901255.1, 237 aa)
- TrmR, tRNA 5-hydroxyU34 O-methylase TrmR/YrrM (COG4122; EC 2.1.1.-): RBH95_RS05575 (WP_307901708.1, 256 aa), RBH95_RS14620 (WP_307900309.1, 213 aa)
- Trm14, tRNA-G6 N2-methylase Trm14 (COG0116; EC 2.1.1.256): RBH95_RS09805 (WP_307899411.1, 385 aa)
- TruA, tRNA-U38,U39,U40 pseudouridine synthase TruA (COG0101; EC 5.4.99.12): RBH95_RS09105 (WP_307899274.1, 261 aa), RBH95_RS12315 (WP_307899892.1, 247 aa)
- TruB, tRNA-U55 pseudouridine synthase TruB (COG0130; EC 5.4.99.25): RBH95_RS02820 (WP_307902219.1, 230 aa)
Not found in this genome: TcdA (COG1179), Bud32 (COG3642), Pcc1 (COG2892), Trm11 (COG1041), QueC (COG0603), QueFC (COG0780), CCA1 (COG1746), Cgi121 (COG1617), Pus10 (COG1258), SEN2 (COG1676), SelU (COG2603), Tan1 (COG1818), Thg1 (COG4021), TiaS (COG1571), TmcA (COG1444), TmcAL (COG1323), Trl1 (COG5324), Trm5 (COG2520), Trm7 (COG0293), TrmFO (COG1206), TrmJ (COG0565), Dcm (COG0270), TrmK (COG2384), TrmL (COG0219), TrmO (COG1720), TrmY (COG1901), Trm1 (COG1867), Trm10 (COG2419), TruD (COG0585), Tyw1 (COG0731), Tyw3 (COG1590),  (COG2117)
